Organism: Vanilla planifolia
Source: MapMan bin assignment (PLAZA 5.0)

Phosphatidate phosphatase (2):
HPP92_008044, HPP92_024320

Phosphatidate phosphatase (1):
HPP92_022312

Phosphatidate phosphatase (1):
HPP92_012051

Phosphatidate phosphatase (1):
HPP92_013478

MapMan bin: Lipid metabolism > glycerolipid biosynthesis > diacylglycerol
Identifier: 5.2.2
Parent bin: Lipid metabolism > glycerolipid biosynthesis
Child terms with annotated genes: Lipid metabolism > glycerolipid biosynthesis > diacylglycerol > phosphatidate phosphatase (LPP-alpha) (2); Lipid metabolism > glycerolipid biosynthesis > diacylglycerol > phosphatidate phosphatase (LPP-beta) (1); Lipid metabolism > glycerolipid biosynthesis > diacylglycerol > phosphatidate phosphatase (LPP-gamma) (1); Lipid metabolism > glycerolipid biosynthesis > diacylglycerol > phosphatidate phosphatase (LPP-epsilon) (1)
